EMBL GEMs Ehrlichia muris AS145: Transport
Organism: Ehrlichia muris AS145
34 reactions and 7 genes.
The model file names no subsystems; reactions are grouped by the subsystem or pathway that their identifiers have in BiGG, VMH, KEGG or MetaCyc, so a group may be only a fragment of its pathway.

reaction | equation | compartment | EC | gene rule | PMID
4 aminobenzoate extracellular to cytosol | 4-Aminobenzoate [extracellular space] ⇌ 4-Aminobenzoate [cytosol] | several | - | - | -
L asparagine reversible transport via proton symport | L-Asparagine [extracellular space] + H+ [extracellular space] ⇌ L-Asparagine [cytosol] + H+ [cytosol] | several | - | - | -
Calcium transport inout via proton antiporter | Calcium [cytosol] + H+ [extracellular space] ⇌ H+ [cytosol] + Calcium [extracellular space] | several | - | - | -
Chloride transport via proton antiport (2:1) (periplasm) | H+ [cytosol] + 2 Chloride [extracellular space] ⇌ 2 Chloride [cytosol] + H+ [extracellular space] | several | - | - | -
Cobalt (Co+2) transport via diffusion (extracellular to cytoplasm) | Co2+ [cytosol] ⇌ Co2+ [extracellular space] | several | - | - | -
Copper transport via ABC system | ATP [cytosol] + H2O [cytosol] + Cu2+ [extracellular space] → ADP [cytosol] + Cu2+ [cytosol] + H+ [cytosol] + Phosphate [cytosol] | several | 3.6.3.4 | - | -
Cys Gly transport in via symport | Cys-Gly [extracellular space] + H+ [extracellular space] → Cys-Gly [cytosol] + H+ [cytosol] | several | - | - | -
Cytidine transport in via proton symport | Cytidine [extracellular space] + H+ [extracellular space] → Cytidine [cytosol] + H+ [cytosol] | several | - | - | -
D-alanine transport via proton symport | D-Alanine [extracellular space] + H+ [extracellular space] ⇌ D-Alanine [cytosol] + H+ [cytosol] | several | - | WP_024071931.1 | -
Dodecanoate transport via proton symport | Dodecanoate (n-C12:0) [periplasm] + H+ [periplasm] → Dodecanoate (n-C12:0) [cytosol] + H+ [cytosol] | several | - | - | -
D-serine transport via proton symport | H+ [extracellular space] + D-Serine [extracellular space] ⇌ H+ [cytosol] + D-Serine [cytosol] | several | - | WP_024071931.1 | -
L glutamate transport via proton symport  reversible | L-Glutamate [extracellular space] + H+ [extracellular space] ⇌ L-Glutamate [cytosol] + H+ [cytosol] | several | - | WP_044171456.1 | -
Glycine betaine transport via proton symport, reversible | Glycine betaine [extracellular space] + H+ [extracellular space] ⇌ Glycine betaine [cytosol] + H+ [cytosol] | several | - | - | -
GMP transport inout via proton symport | GMP [extracellular space] + H+ [extracellular space] ⇌ GMP [cytosol] + H+ [cytosol] | several | - | - | -
Hexadecanoate transport via proton symport | H+ [periplasm] + Hexadecanoate (n-C16:0) [periplasm] → H+ [cytosol] + Hexadecanoate (n-C16:0) [cytosol] | several | - | - | -
L histidine reversible transport via proton symport | H+ [extracellular space] + L-Histidine [extracellular space] ⇌ H+ [cytosol] + L-Histidine [cytosol] | several | - | - | -
Ydroxyphenylacetate transport in via proton symporter | H+ [extracellular space] + 4-Hydroxyphenylacetate [extracellular space] ⇌ H+ [cytosol] + 4-Hydroxyphenylacetate [cytosol] | several | - | - | -
L isoleucine reversible transport via proton symport | H+ [extracellular space] + L-Isoleucine [extracellular space] ⇌ H+ [cytosol] + L-Isoleucine [cytosol] | several | - | - | -
L leucine reversible transport via proton symport | H+ [extracellular space] + L-Leucine [extracellular space] ⇌ H+ [cytosol] + L-Leucine [cytosol] | several | - | - | -
L-leucine transport in via sodium symport | L-Leucine [periplasm] + Sodium [periplasm] ⇌ L-Leucine [cytosol] + Sodium [cytosol] | several | - | - | -
Magnesium transport in/out via permease (no H+) | Magnesium [extracellular space] → Magnesium [cytosol] | several | - | WP_024072087.1 | -
Manganese transport in via proton symport | H+ [extracellular space] + Mn2+ [extracellular space] → H+ [cytosol] + Mn2+ [cytosol] | several | - | - | -
Nitrate transport in via nitrite antiport | Nitrite [cytosol] + Nitrate [extracellular space] → Nitrate [cytosol] + Nitrite [extracellular space] | several | - | - | -
Octadecanoate transport via proton symport | H+ [periplasm] + Octadecanoate (n-C18:0) [periplasm] → H+ [cytosol] + Octadecanoate (n-C18:0) [cytosol] | several | - | - | -
Octadecenoate transport via proton symport | H+ [periplasm] + Octadecenoate (n-C18:1) [periplasm] → H+ [cytosol] + Octadecenoate (n-C18:1) [cytosol] | several | - | - | -
PACt2r | H+ [extracellular space] + Phenylacetic acid [extracellular space] ⇌ H+ [cytosol] + Phenylacetic acid [cytosol] | several | - | - | -
Phosphoenolpyruvate transport in via proton symport | H+ [extracellular space] + Phosphoenolpyruvate [extracellular space] ⇌ H+ [cytosol] + Phosphoenolpyruvate [cytosol] | several | - | - | -
L phenylalanine reversible transport via proton symport | H+ [extracellular space] + L-Phenylalanine [extracellular space] ⇌ H+ [cytosol] + L-Phenylalanine [cytosol] | several | - | - | -
Phosphate transport via ABC system | ATP [cytosol] + H2O [cytosol] + Phosphate [extracellular space] → ADP [cytosol] + H+ [cytosol] + 2 Phosphate [cytosol] | several | 3.6.3.27 | WP_024072201.1 or (WP_024071779.1 and WP_024071784.1 and WP_024072158.1 and WP_024072201.1) | -
Sulfur diffusion | Sulfur [extracellular space] ⇌ Sulfur [cytosol] | several | - | none (spontaneous) | -
Thymine transport inout via proton symport | H+ [extracellular space] + Thymine [extracellular space] ⇌ H+ [cytosol] + Thymine [cytosol] | several | - | - | -
L tryptophan reversible transport via proton symport | H+ [extracellular space] + L-Tryptophan [extracellular space] ⇌ H+ [cytosol] + L-Tryptophan [cytosol] | several | - | - | -
Tetradecanoate transport via proton symport | H+ [periplasm] + Tetradecanoate (n-C14:0) [periplasm] → H+ [cytosol] + Tetradecanoate (n-C14:0) [cytosol] | several | - | - | -
L valine reversible transport via proton symport | H+ [extracellular space] + L-Valine [extracellular space] ⇌ H+ [cytosol] + L-Valine [cytosol] | several | - | - | -